Xylan degradation in Botrytis elliptica

Class: Glycan degradation. Proteins placed by automatic annotation (unreviewed entries).

Other members. Genes: BELL_1064g00010 (A0A4Z1IQS5), BELL_0906g00010 (A0A4Z1J0Q0), BELL_0870g00030 (A0A4Z1J2D1), BELL_0910g00040 (A0A4Z1JD49), BELL_0639g00030 (A0A4Z1JNR3), BELL_0054g00010 (A0A4Z1JYQ6)
